A KEGG organism pathway
Organism: Lysinibacillus macroides (Prokaryotes > Bacteria > Bacilli > Lysinibacillus)
Derived from the reference map by orthology, which does not show that the pathway is active here.

Reactions:
- D-Glucose 1-phosphate <=> D-Glucose 6-phosphate (R08639, EC 5.4.2.2). Catalysed by phosphoglucomutase: I6G82_15265.
- D-Glucose 6-phosphate <=> D-Fructose 6-phosphate (R00771, EC 5.3.1.9). Catalysed by glucose-6-phosphate isomerase: I6G82_15290; glucose-6-phosphate isomerase, archaeal: I6G82_12010.
- D-Fructose => D-Fructose 6-phosphate. ATP + D-Fructose <=> ADP + D-Fructose 6-phosphate (R00760, EC 2.7.1.4). Catalysed by fructokinase: I6G82_09995, I6G82_17855.

This pathway is Starch and sucrose metabolism - Lysinibacillus macroides.
KEGG pathway lmac00500
Class: Metabolism > Carbohydrate metabolism
